Protein homeostasis > proteolysis > aspartic-type peptidase activities > A1-class protease (Pepsin)
Trochodendron aralioides, MapMan bin assignment (PLAZA 5.0)

Identifier: 19.4.3.1
Parent bin: Protein homeostasis > proteolysis > aspartic-type peptidase activities

Genes assigned to this bin (91):
TAR362G0614, TAR633G2115, TAR633G0307, TAR376G0187, TAR623G1732, TAR636G2417, TAR626G0697, TAR629G2210, TAR627G0410, TAR633G0136, TAR365G0535, TAR371G0873, TAR626G1630, TAR374G0372, TAR369G0259, TAR624G1182, TAR625G0408, TAR636G3641, TAR636G1606, TAR365G0754, TAR365G0767, TAR633G1744, TAR624G1184, TAR633G1674, TAR375G1130,
TAR624G0782, TAR624G1363, TAR626G0167, TAR362G0784, TAR636G1970, TAR629G2122, TAR573G0001, TAR371G1242, TAR623G0193, TAR633G2354, TAR633G0776, TAR270G0002, TAR365G0370, TAR623G0196, TAR633G0039, TAR633G1617, TAR625G0736, TAR381G0536, TAR625G1343, TAR369G0140, TAR628G1522, TAR629G1901, TAR628G0535, TAR627G0432, TAR211G0001,
TAR628G1170, TAR629G1979, TAR636G2775, TAR625G0615, TAR376G0350, TAR375G0709, TAR633G0332, TAR625G0676, TAR371G0796, TAR622G0445, TAR376G0655, TAR362G0939, TAR381G0862, TAR365G0236, TAR633G2078, TAR633G0626, TAR636G2870, TAR375G0003, TAR362G1278, TAR629G1925, TAR365G0982, TAR625G0004, TAR629G0539, TAR628G0255, TAR626G0985,
TAR365G0949, TAR636G1636, TAR633G0032, TAR636G1481, TAR636G0167, TAR636G1351, TAR633G1183, TAR365G0158, TAR633G0534, TAR633G2385, TAR369G1147, TAR633G1638, TAR633G1969, TAR629G3264, TAR371G0802, TAR199G0003
